Tetrahydrofolate biosynthesis in Burkholderia diffusa

Class: Cofactor biosynthesis. Proteins placed by automatic annotation (unreviewed entries).

Sub-pathway: 7,8-dihydrofolate from 2-amino-4-hydroxy-6-hydroxymethyl-7,8-dihydropteridine diphosphate and 4-aminobenzoate
Step 1 of 2: dihydropteroate synthase (EC 2.5.1.15). Genes: BDI24065_00837 (A0A6P2HYD8)
  (7,8-dihydropterin-6-yl)methyl diphosphate + 4-aminobenzoate = 7,8-dihydropteroate + diphosphate [RHEA:19949]
Step 2 of 2: tetrahydrofolate synthase (EC 6.3.2.17); dihydrofolate synthase (EC 6.3.2.12). Genes: BDI24065_05802 (A0A6P2QA21)
  (6S)-5,6,7,8-tetrahydrofolyl-(gamma-L-Glu)(n) + L-glutamate + ATP = (6S)-5,6,7,8-tetrahydrofolyl-(gamma-L-Glu)(n+1) + ADP + phosphate + H(+) [RHEA:10580]
  7,8-dihydropteroate + L-glutamate + ATP = 7,8-dihydrofolate + ADP + phosphate + H(+) [RHEA:23584]
  (6R)-5,10-methylenetetrahydrofolyl-(gamma-L-Glu)(n) + L-glutamate + ATP = (6R)-5,10-methylenetetrahydrofolyl-(gamma-L-Glu)(n+1) + ADP + phosphate + H(+) [RHEA:51912]
  10-formyltetrahydrofolyl-(gamma-L-Glu)(n) + L-glutamate + ATP = 10-formyltetrahydrofolyl-(gamma-L-Glu)(n+1) + ADP + phosphate + H(+) [RHEA:51904]

Sub-pathway: 5,6,7,8-tetrahydrofolate from 7,8-dihydrofolate
Step 1 of 1: dihydrofolate reductase (EC 1.5.1.3). Genes: BDI24065_02985 (A0A6P2L3S8)
  (6S)-5,6,7,8-tetrahydrofolate + NADP(+) = 7,8-dihydrofolate + NADPH + H(+) [RHEA:15009]

Not placed at a step:
Other members. Genes: BDI24065_05506 (A0A1B4BPX8)
